PlantSEED subsystem: Photosystem II

Organism: Carica papaya. PlantSEED functional roles with their genes and reactions; genes were assigned by protein similarity to curated Arabidopsis enzymes.

Photosystem II CP22 protein PsbS
  genes: evm.model.supercontig_64.88
  2 H2O + 2 Plastoquinone A + 4 hn <=> O2 + 2 Plastoquinol-9
Photosystem II oxygen evolving complex protein PsbP
  genes: evm.model.supercontig_187.7
  2 H2O + 2 Plastoquinone A + 4 hn <=> O2 + 2 Plastoquinol-9
Photosystem II oxygen evolving complex protein PsbQ
  genes: evm.model.supercontig_139.72
  2 H2O + 2 Plastoquinone A + 4 hn <=> O2 + 2 Plastoquinol-9
Photosystem II protein Psb27
  genes: evm.model.supercontig_1227.1
  2 H2O + 2 Plastoquinone A + 4 hn <=> O2 + 2 Plastoquinol-9
Photosystem II protein PsbTn
  genes: evm.model.supercontig_125.13, evm.model.supercontig_84.45
  2 H2O + 2 Plastoquinone A + 4 hn <=> O2 + 2 Plastoquinol-9
Photosystem II protein PsbX
  genes: evm.model.supercontig_28.79
  2 H2O + 2 Plastoquinone A + 4 hn <=> O2 + 2 Plastoquinol-9
Photosystem II protein PsbY
  genes: evm.model.supercontig_122.10
  2 H2O + 2 Plastoquinone A + 4 hn <=> O2 + 2 Plastoquinol-9
Photosystem II stability/assembly factor HCF136/Ycf48
  genes: evm.model.supercontig_44.38
  2 H2O + 2 Plastoquinone A + 4 hn <=> O2 + 2 Plastoquinol-9
Putative chaperon-like protein Ycf39 for quinone binding in Photosystem II
  genes: evm.model.supercontig_20.183
  2 H2O + 2 Plastoquinone A + 4 hn <=> O2 + 2 Plastoquinol-9

Class: Energy

MetaCyc pathways covered: photosynthesis light reactions